Cysteine biosynthesis in Alicycliphilus denitrificans K601

Genome GCF_000204645.1 (Betaproteobacteria); 6 of 8 orthologous groups present.

- CysN, Sulfate adenylyltransferase large subunit (COG2895; EC 2.7.7.4): ALIDE2_RS15380 (WP_013518648.1, 455 aa)
- CysH, Phosphoadenylyl sulfate (PAPS) reductase (COG0175; EC 1.8.4.8): ALIDE2_RS09465 (WP_013721976.1, 280 aa), ALIDE2_RS15370 (WP_013722529.1, 207 aa), ALIDE2_RS15375 (WP_013518649.1, 318 aa)
- CysJ, Sulfite reductase alpha subunit (flavoprotein) (COG0369; EC 1.8.1.2): ALIDE2_RS23125 (WP_193353133.1, 734 aa)
- CysI, Sulfite reductase beta subunit (hemoprotein) (COG0155; EC 1.8.1.2): ALIDE2_RS15360 (WP_013722528.1, 595 aa)
- CysE, Serine acetyltransferase (COG1045; EC 2.3.1.30): ALIDE2_RS18650 (WP_013722893.1, 263 aa)
- CysK, Cysteine synthase (COG0031; EC 2.5.1.47): ALIDE2_RS08180 (WP_013519642.1, 301 aa), ALIDE2_RS17375 (WP_013722757.1, 382 aa), ALIDE2_RS17760 (WP_013722790.1, 356 aa), ALIDE2_RS20280 (WP_013723011.1, 306 aa)
Not found in this genome: MET3 (COG2046), CysC (COG0529)
